Proteasomal Pup-dependent pathway in Arthrobacter crystallopoietes BAB-32

Class: Protein degradation. Proteins placed by automatic annotation (unreviewed entries).

Other members. Genes: pup (D477_003713, N1UYY6), prcB (D477_003708, N1V2N2), prcA (D477_003703, N1V6F9), pafA (D477_003698, N1VBC5)
